Ethanolamine degradation in Stutzerimonas stutzeri A1501

Class: Amine and polyamine degradation. Proteins placed by automatic annotation (unreviewed entries).

Member: ethanolamine ammonia-lyase (EC 4.3.1.7). Genes: eutB (PST_3681, A4VQQ3), eutC (PST_3682, A4VQQ4)
  ethanolamine = acetaldehyde + NH4(+) [RHEA:15313]
